L-homocysteine biosynthesis in Thermosporothrix hazakensis

Class: Amino-acid biosynthesis. Proteins placed by automatic annotation (unreviewed entries).

Sub-pathway: L-homocysteine from S-adenosyl-L-homocysteine
Step 1 of 1: adenosylhomocysteinase (EC 3.13.2.1). Genes: ahcY (EI42_01940, A0A326U8G0), ahcY (EI42_02737, A0A326UFR7), ahcY (EI42_00453, A0A326UQB8)
  S-adenosyl-L-homocysteine + H2O = L-homocysteine + adenosine [RHEA:21708]
